Lycopene biosynthesis in Camellia sinensis

Class: Carotenoid biosynthesis. Proteins placed by automatic annotation (unreviewed entries).

Member: 15-cis-phytoene desaturase (EC 1.3.5.5). Genes: T1SI66, T1SJS5, pds (V5RCN3), HYC85_013735 (A0A7J7H7Q7)
  2 a plastoquinone + 15-cis-phytoene = 9,9',15-tri-cis-zeta-carotene + 2 a plastoquinol [RHEA:30287]
Member: 9,9'-di-cis-zeta-carotene desaturase (EC 1.3.5.6). Genes: zds (A0A0B4SWS7), HYC85_010295 (A0A7J7HJE5)
  9,9'-di-cis-zeta-carotene + 2 a quinone = 7,7',9,9'-tetra-cis-lycopene + 2 a quinol [RHEA:30955]
Member: prolycopene isomerase (EC 5.2.1.13). Genes: HYC85_025372 (A0A7J7GET9)
  7,7',9,9'-tetra-cis-lycopene = all-trans-lycopene [RHEA:30971]
